# One carbon pool by folate - Sphingomonas lindongxini LY29
KEGG pathway slid00670
Organism: Sphingomonas lindongxini LY29 (Prokaryotes > Bacteria > Alphaproteobacteria > Sphingomonadales)
Genes are placed on KEGG's reference pathway by orthology. The organism may not use every step.
Only part of this genome's gene assignments is listed here.
Class: Metabolism > Metabolism of cofactors and vitamins

## Methionine degradation (module M00035, partly present)
1) L-Methionine => S-Adenosyl-L-methionine. Orthophosphate + Diphosphate + S-Adenosyl-L-methionine <=> ATP + L-Methionine + H2O (R00177, EC 2.5.1.6). Catalysed by S-adenosylmethionine synthetase: metK (SH584_04480).
2) S-Adenosyl-L-methionine => S-Adenosyl-L-homocysteine. Reaction R04858.
3) S-Adenosyl-L-homocysteine => L-Homocysteine. S-Adenosyl-L-homocysteine + H2O <=> Adenosine + L-Homocysteine (R00192, EC 3.13.2.1). Catalysed by adenosylhomocysteinase: ahcY (SH584_00915).
4) L-Serine + L-Homocysteine => L-Cystathionine. Reaction R01290.

## Further reactions
* Tetrahydrofolate <=> 5,10-Methylenetetrahydrofolate. [Protein]-S8-aminomethyldihydrolipoyllysine + Tetrahydrofolate <=> Dihydrolipoylprotein + 5,10-Methylenetetrahydrofolate + Ammonia (R04125, EC 2.1.2.10). Catalysed by glycine cleavage system T protein (aminomethyltransferase): gcvT (SH584_12480).
* 5,10-Methenyltetrahydrofolate => Folinic acid. Folinic acid <=> 5,10-Methenyltetrahydrofolate + H2O (R02300, EC 2.1.2.10). Catalysed by glycine cleavage system T protein (aminomethyltransferase): gcvT.

## Other genes on the map
* lpdA (SH584_10350): dihydrolipoyl dehydrogenase [K00382; EC 1.8.1.4]
* lpdA (SH584_10475): dihydrolipoyl dehydrogenase [K00382; EC 1.8.1.4]
